EMBL GEMs Catenulispora acidiphila DSM 44928: Anaplerotic Reactions
Organism: Catenulispora acidiphila DSM 44928
6 reactions and 7 genes.
The model file names no subsystems; reactions are grouped by the subsystem or pathway that their identifiers have in BiGG, VMH, KEGG or MetaCyc, so a group may be only a fragment of its pathway.

1. Malic enzyme (NAD) (ME1), EC 1.1.1.39
   L-Malate + NAD+ → CO2 + NADH + Pyruvate  (cytosol)
   Genes: WP_015792997.1 or WP_015796249.1

2. Malic enzyme (NADP) (ME2), EC 1.1.1.40
   L-Malate + NADP+ → CO2 + NADPH + Pyruvate  (cytosol)
   Genes: WP_012785684.1 or WP_015796249.1

3. Inorganic diphosphatase (PPA), EC 3.6.1.1
   H2O + Diphosphate → H+ + 2 Phosphate  (cytosol)
   Genes: WP_012784403.1 or WP_015796981.1

4. Inorganic triphosphatase (PPA2), EC 3.6.1.25
   H2O + Inorganic triphosphate → H+ + Phosphate + Diphosphate  (cytosol)
   Genes: WP_012784403.1

5. Phosphoenolpyruvate carboxylase (PPC), EC 4.1.1.31
   CO2 + H2O + Phosphoenolpyruvate → H+ + Oxaloacetate + Phosphate  (cytosol)
   Genes: WP_012784428.1

6. Phosphoenolpyruvate carboxykinase (PPCK), EC 4.1.1.49
   ATP + Oxaloacetate → ADP + CO2 + Phosphoenolpyruvate  (cytosol)
   Genes: WP_012784964.1

Genes: WP_015792997.1, WP_015796249.1, WP_012785684.1, WP_012784403.1, WP_015796981.1, WP_012784428.1, WP_012784964.1